Organism: Actinidia chinensis
Source: MapMan bin assignment (PLAZA 5.0)

Genes assigned to this bin (13):
Actinidia07706, Actinidia09108, Actinidia12384, Actinidia13280, Actinidia13429, Actinidia15640, Actinidia18522, Actinidia19959, Actinidia30242, Actinidia32203, Actinidia36637, Actinidia39007, Actinidia39583

MapMan bin: RNA biosynthesis > transcriptional regulation > transcription factor (TIFY)
Identifier: 15.5.43
Parent bin: RNA biosynthesis > transcriptional regulation
